S-adenosyl-L-methionine biosynthesis in Colletotrichum simmondsii

Class: Amino-acid biosynthesis. Proteins placed by automatic annotation (unreviewed entries).

Sub-pathway: S-adenosyl-L-methionine from L-methionine
Step 1 of 1: methionine adenosyltransferase (EC 2.5.1.6). Genes: CSIM01_08331 (A0A135RYF7)
  L-methionine + ATP + H2O = S-adenosyl-L-methionine + phosphate + diphosphate [RHEA:21080]

Not placed at a step:
Other members. Genes: CSIM01_10085 (A0A135T4R6)
